Tricarboxylic acid cycle in Shewanella amazonensis SB2B

Class: Carbohydrate metabolism. Proteins placed by automatic annotation (unreviewed entries).

Sub-pathway: isocitrate from oxaloacetate
Step 1 of 2: citrate synthase (unknown stereospecificity) (EC 2.3.3.16); citrate (Si)-synthase (EC 2.3.3.1). Genes: Sama_1422 (A1S5H3)
  oxaloacetate + acetyl-CoA + H2O = citrate + CoA + H(+) [RHEA:16845]
Step 1 of 2: citrate synthase (unknown stereospecificity) (EC 2.3.3.16); citrate (Si)-synthase (EC 2.3.3.1); 2-methylcitrate synthase (EC 2.3.3.5). Genes: Sama_3295 (A1SAU1)
  oxaloacetate + acetyl-CoA + H2O = citrate + CoA + H(+) [RHEA:16845]
  propanoyl-CoA + oxaloacetate + H2O = (2S,3S)-2-methylcitrate + CoA + H(+) [RHEA:23780]
Step 2 of 2: aconitate hydratase (EC 4.2.1.3); 2-methylisocitrate dehydratase (EC 4.2.1.99). Genes: Sama_0382 (A1S2I7)
  citrate = D-threo-isocitrate [RHEA:10336]
  (2S,3R)-3-hydroxybutane-1,2,3-tricarboxylate = 2-methyl-cis-aconitate + H2O [RHEA:17941]

Sub-pathway: succinate from succinyl-CoA (ligase route)
Step 1 of 1: succinate--CoA ligase (ADP-forming) (EC 6.2.1.5); succinate--CoA ligase (GDP-forming) (EC 6.2.1.4). Genes: sucD (Sama_1430, A1S5I1)
  succinate + ATP + CoA = succinyl-CoA + ADP + phosphate [RHEA:17661]
  GTP + succinate + CoA = succinyl-CoA + GDP + phosphate [RHEA:22120]

Sub-pathway: fumarate from succinate (eukaryal route)
Step 1 of 1: succinate dehydrogenase (EC 1.3.5.1). Genes: Sama_1425 (A1S5H6)
  a quinone + succinate = fumarate + a quinol [RHEA:40523]

Sub-pathway: (S)-malate from fumarate
Step 1 of 1: fumarate hydratase (EC 4.2.1.2). Genes: fumC (Sama_0822, A1S3S3)
  (S)-malate = fumarate + H2O [RHEA:12460]

Not placed at a step:
Other members. Genes: Sama_1424 (A1S5H5)
